# Cell cycle organisation > DNA replication > elongation > DNA polymerase alpha complex > primase component POLA4

Organism: Chara braunii
Source: MapMan bin assignment (PLAZA 5.0)

Genes assigned to this bin (2):
- CBR_g30932
- CBR_g51004

Identifier: 13.2.3.1.4
Parent bin: Cell cycle organisation > DNA replication > elongation > DNA polymerase alpha complex
